MapMan bin: Cell cycle > interphase > DNA replication > preinitiation > MCM replicative DNA helicase complex > MCM7 component
Species: Chondrus crispus
Database: MapMan bin assignment (Mercator4 X4, Ensembl Plants 39)
Identifier: 13.2.2.1.2.6
Parent bin: Cell cycle > interphase > DNA replication > preinitiation > MCM replicative DNA helicase complex

Genes assigned to this bin (1):
- CHC_T00010294001 (DNA replication licensing factor mcm7)
